Organism: Vigna radiata var. radiata. Proteins placed by automatic annotation (unreviewed entries).

Sub-pathway: CoA from (R)-pantothenate
Step 1 of 5: pantothenate kinase (EC 2.7.1.33). Genes: LOC106762250 (A0A1S3U674)
  (R)-pantothenate + ATP = (R)-4'-phosphopantothenate + ADP + H(+) [RHEA:16373]
  (R)-4'-phosphopantothenate + H2O = (R)-pantothenate + phosphate [RHEA:68332]
  (R)-4'-phosphopantetheine + H2O = (R)-pantetheine + phosphate [RHEA:68328]
  (R)-4'-phosphopantetheine sulfonate + H2O = (R)-pantetheine sulfonate + phosphate [RHEA:68336]
Step 1 of 5: pantothenate kinase (EC 2.7.1.33). Genes: LOC106753321 (A0A1S3TA03)
  (R)-pantothenate + ATP = (R)-4'-phosphopantothenate + ADP + H(+) [RHEA:16373]
  (R)-4'-phosphopantetheine sulfonate + H2O = (R)-pantetheine sulfonate + phosphate [RHEA:68336]
  (R)-4'-phosphopantetheine + H2O = (R)-pantetheine + phosphate [RHEA:68328]

Pathway: coenzyme A biosynthesis (cofactor biosynthesis) in Vigna radiata var. radiata.
